Nucleotide-sugar metabolism in Vagococcus fluvialis bH819

Class: Carbohydrate metabolism. Proteins placed by automatic annotation (unreviewed entries).

Member: UTP--glucose-1-phosphate uridylyltransferase (EC 2.7.7.9). Genes: FM121_10310 (A0A1X6WQB7)
  alpha-D-glucose 1-phosphate + UTP + H(+) = UDP-alpha-D-glucose + diphosphate [RHEA:19889]
